A KEGG organism pathway
Organism: Hydrogenobacter thermophilus (Prokaryotes > Bacteria > Aquificota > Hydrogenobacter)
Derived from the reference map by orthology, which does not show that the pathway is active here.

Reactions:
- dTDP-glucose => dTDP-4-oxo-6-deoxy-D-glucose. dTDP-glucose <=> dTDP-4-oxo-6-deoxy-D-glucose + H2O (R06513, EC 4.2.1.46). Catalysed by dTDP-glucose 4,6-dehydratase: Hydth_0258.
- D-Glucose 6-phosphate <=> 1D-myo-Inositol 3-phosphate (R07324, EC 5.5.1.4). Catalysed by myo-inositol-1-phosphate synthase: Hydth_1521.
- 1D-myo-Inositol 3-phosphate => myo-Inositol. 1D-myo-Inositol 3-phosphate + H2O <=> myo-Inositol + Orthophosphate (R01187, EC 3.1.3.25). Catalysed by myo-inositol-1(or 4)-monophosphatase: Hydth_1485.

The pathway described above: Streptomycin biosynthesis - Hydrogenobacter thermophilus
KEGG pathway hte00521
Class: Metabolism > Biosynthesis of other secondary metabolites
